A KEGG organism pathway
Organism: Drosophila erecta (Eukaryotes > Animals > Insects > Diptera)
Derived from the reference map by orthology, which does not show that the pathway is active here.

[Interactions and regulation (reference wiring, genes placed by orthology)]
* mio group (mio, Nup44A, Wdr24, Wdr59, Sec13) inhibits Iml1/Nprl2/Nprl3.
* Iml1/Nprl2/Nprl3 inhibits RagA-B.
* RagA-B binds RagC-D.
* mnd/gb/JhI-21 binds CD98hc.
* AMP activates AMPKalpha.
* AMPKalpha activates the complex of Tsc1/gig + TBC1d7 by phosphorylation.
* AMPKalpha inhibits Tor by phosphorylation.
* The complex of Tsc1/gig + TBC1d7 inhibits Rheb.
* Rheb activates Tor.
* Tor binds Lst8, raptor and Tti1.
* Tor activates Lpin and S6k by phosphorylation.
* Tor inhibits Atg1 by phosphorylation.
* S6k activates eIF4B and RpS6 by phosphorylation.
* The complex of Lkb1 + Stlk + Mo25 activates AMPKalpha by phosphorylation.
* Vha68-1 group (Vha68-1, Vha68-3, Vha68-2, Vha55, Vha44, Vha36-1, Vha36-2, Vha36-3, Vha26, Vha14-1, Vha14-2, Vha13, VhaSFD, 6550183 [ATPeV1F]) activates Lamtor1 group (Lamtor1, Lamtor2, Lamtor3, Lamtor4, Lamtor5).
* Lamtor1 group activates the complex of RagA-B + RagC-D.
* The complex of RagA-B + RagC-D activates Tor.
* 6543912 [FNIP2] binds BHD.
* The complex of BHD + 6543912 [FNIP2] activates the complex of RagA-B + RagC-D.
* Skp2 inhibits RagA-B by ubiquitination.
* wg group (wg, Wnt5, Wnt6, Wnt2, wntD, Wnt10) activates the complex of fz group (fz, fz4, 6545252 [FZD5_8], 6555521 [FZDN]) + arr.
* The complex of fz group + arr activates dsh.
* dsh inhibits sgg/6554747 [GSK3B].
* sgg/6554747 [GSK3B] activates the complex of Tsc1/gig + TBC1d7 by phosphorylation.
* fz group binds arr.
* IKKbeta inhibits the complex of Tsc1/gig + TBC1d7 by phosphorylation.
* Pten inhibits Phosphatidylinositol-3,4,5-trisphosphate by phosphorylation.
* Phosphatidylinositol-3,4,5-trisphosphate activates Pdk1.
* Pdk1 activates Akt by phosphorylation.
* Akt inhibits the complex of Tsc1/gig + TBC1d7 by phosphorylation.
* Ilp6 group (Ilp6, Ilp2, Ilp1, Ilp3, Ilp4, 6546022 [INS]) activates 6553414 [IGF1R].
* 6553414 [IGF1R] activates drk and chico.
* drk activates Sos.
* Sos activates Ras85D.
* Ras85D activates 6555595 [BRAF].
* 6555595 [BRAF] activates Dsor1 by phosphorylation.
* Dsor1 activates rl by phosphorylation.
* rl activates S6kII by phosphorylation.
* rl inhibits the complex of Tsc1/gig + TBC1d7 by phosphorylation.
* S6kII inhibits the complex of Tsc1/gig + TBC1d7 by phosphorylation.
* chico activates Pi3K92E/Pi3K21B by phosphorylation.
* Pi3K92E/Pi3K21B activates Phosphatidylinositol-3,4,5-trisphosphate.
* Pi3K92E/Pi3K21B activates Tor by phosphorylation.
* Tor binds rictor.
* Tor activates Rho1 and Pkc53E by phosphorylation.
* rictor binds Sin1.
* S6k inhibits chico by phosphorylation.

[Genes]
* mnd (6545142): Y+L amino acid transporter 2 isoform X1 [K13780]
* gb (6554906): large neutral amino acids transporter small subunit 1 [K13780]
* JhI-21 (6543010): large neutral amino acids transporter small subunit 1 [K13780]
* CD98hc (6553572): uncharacterized protein LOC6553572 isoform X2 [K06519]
* Vha68-1 (6542152): V-type proton ATPase catalytic subunit A [K02145; EC 7.1.2.2]
* Vha68-3 (6542277): V-type proton ATPase catalytic subunit A [K02145; EC 7.1.2.2]
* Vha68-2 (6541190): V-type proton ATPase catalytic subunit A [K02145; EC 7.1.2.2]
* Vha55 (6553682): V-type proton ATPase subunit B [K02147]
* Vha44 (6548683): V-type proton ATPase subunit C isoform X1 [K02148]
* Vha36-1 (6548813): V-type proton ATPase subunit D 1 [K02149]
* Vha36-2 (6546853): probable V-type proton ATPase subunit D 2 [K02149]
* Vha36-3 (6555757): probable V-type proton ATPase subunit D 2 isoform X2 [K02149]
* Vha26 (6552726): V-type proton ATPase subunit E [K02150]
* 6550183: V-type proton ATPase subunit F [K02151]
* Vha14-1 (6547126): V-type proton ATPase subunit F 1 [K02151]
* Vha14-2 (6552804): V-type proton ATPase subunit F [K02151]
* Vha13 (6554076): V-type proton ATPase subunit G [K02152]
* VhaSFD (6547232): V-type proton ATPase subunit H isoform X1 [K02144]
* Lamtor1 (6545797): uncharacterized protein LOC6545797 [K20397]
* Lamtor2 (6547159): ragulator complex protein LAMTOR2 homolog [K20398]
* Lamtor3 (6549633): ragulator complex protein LAMTOR3 homolog [K04370]
* Lamtor4 (6546236): ragulator complex protein LAMTOR4 homolog [K20399]
* Lamtor5 (6555707): uncharacterized protein LOC6555707 [K16344]
* BHD (6544708): folliculin isoform X2 [K09594]
* 6543912: uncharacterized protein LOC6543912 isoform X2 [K20401]
* RagA-B (6552431): ras-related GTP-binding protein A [K16185]
* RagC-D (6543003): ras-related GTP-binding protein C [K16186]
* mio (6542993): GATOR complex protein MIOS [K20407]
* Nup44A (6541550): nucleoporin SEH1 [K14299]
* Wdr24 (6554534): GATOR complex protein WDR24 isoform X1 [K20408]
* Wdr59 (6542726): GATOR complex protein WDR59 [K20409]
* Sec13 (6554241): protein SEC13 homolog [K14004]
* Iml1 (6545670): GATOR complex protein DEPDC5 isoform X2 [K20404]
* Nprl2 (6550042): GATOR complex protein NPRL2 [K20405]
* Nprl3 (6545634): GATOR complex protein NPRL3 isoform X1 [K20406]
* Skp2 (6552112): S-phase kinase-associated protein 2 [K03875]
* raptor (26526319): regulatory-associated protein of mTOR [K07204]
* Tor (6541133): serine/threonine-protein kinase Tor [K07203; EC 2.7.11.1]
* Lst8 (6549779): protein LST8 homolog [K08266]
* Tti1 (6552281): TELO2-interacting protein 1 homolog [K20403]
* Lpin (6541811): phosphatidate phosphatase LPIN3 isoform X1 [K15728; EC 3.1.3.4]
* Atg1 (6545460): serine/threonine-protein kinase unc-51 isoform X2 [K08269; EC 2.7.11.1]
* eIF4E4 (6544952): eukaryotic translation initiation factor 4E1 [K03259]
* eIF4E1 (6545624): eukaryotic translation initiation factor 4E1 isoform X2 [K03259]
* eIF4E3 (6544390): eukaryotic translation initiation factor 4E1 [K03259]
* eIF4E5 (6543941): eukaryotic translation initiation factor 4E1 [K03259]
* eIF4E7 (6555798): uncharacterized protein DDB_G0284459 [K03259]
* eIF4E6 (6555039): eukaryotic translation initiation factor 4E1 [K03259]
* eIF4EHP (6554350): eukaryotic translation initiation factor 4E type 2 isoform X2 [K03259]
* S6k (6544636): ribosomal protein S6 kinase beta-2 [K04688; EC 2.7.11.1]
* eIF4B (6542498): eukaryotic translation initiation factor 4B isoform X1 [K03258]
* RpS6 (6551510): 40S ribosomal protein S6 [K02991]
* Stlk (113564596): putative serine/threonine-protein kinase STE20-like [K08271]
* Lkb1 (6553426): serine/threonine-protein kinase stk11 [K07298; EC 2.7.11.1]
* Mo25 (6544215): protein Mo25 [K08272]
* AMPKalpha (6555730): 5'-AMP-activated protein kinase catalytic subunit alpha-2 [K07198; EC 2.7.11.31]
* Tsc1 (6554977): hamartin [K07206]
* gig (6545890): tuberin [K07207]
* TBC1d7 (6555021): TBC1 domain family member 7 [K20396]
* Rheb (6552685): GTP-binding protein Rheb homolog [K07208]
* wg (6543349): protein wingless [K03209]
* Wnt5 (6550249): protein Wnt-5 [K00444]
* Wnt6 (6542672): protein Wnt-6 [K00445]
* Wnt2 (6542264): protein Wnt-2 isoform X1 [K00572]
* wntD (6553201): wnt inhibitor of Dorsal protein [K00714]
* Wnt10 (6543046): protein Wnt-10b [K01357]
* fz (6545871): frizzled [K02432]
* fz4 (6551715): frizzled-4 [K02354]
* 6545252: frizzled-2 [K02375]
* 6555521: frizzled-3 [K04690]
* arr (6549641): low-density lipoprotein receptor-related protein 6 [K03068]
* dsh (6551427): segment polarity protein dishevelled [K02353]
* 6554747: putative glycogen synthase kinase-3 homolog [K03083; EC 2.7.11.26]
* sgg (6555519): uncharacterized protein LOC6555519 isoform X1 [K03083; EC 2.7.11.26]
* IKKbeta (6553147): inhibitor of nuclear factor kappa-B kinase subunit beta [K07209; EC 2.7.11.10]
* 6546022: probable insulin-like peptide 5 [K04526]
* Ilp2 (6546017): probable insulin-like peptide 2 [K04526]
* Ilp1 (6546016): probable insulin-like peptide 1 [K04526]
* Ilp3 (6546018): probable insulin-like peptide 3 [K04526]
* Ilp4 (6546019): probable insulin-like peptide 4 [K04526]
* Ilp6 (6555537): probable insulin-like peptide 6 [K05459]
* 6553414: insulin-like receptor [K05087; EC 2.7.10.1]
* drk (6549549): protein enhancer of sevenless 2B [K04364]
* Sos (6542322): protein son of sevenless [K03099]
* Ras85D (6551803): ras-like protein 1 [K07827]
* 6555595: raf homolog serine/threonine-protein kinase Raf [K04365; EC 2.7.11.1]
* Dsor1 (6549818): dual specificity mitogen-activated protein kinase kinase dSOR1 isoform X1 [K04368; EC 2.7.12.2]
* rl (6543275): mitogen-activated protein kinase ERK-A isoform X1 [K04371; EC 2.7.11.24]
* S6kII (6549835): ribosomal protein S6 kinase 2 beta [K04373; EC 2.7.11.1]
* chico (6542588): insulin receptor substrate 1 [K16172]
* Pi3K21B (6543312): phosphatidylinositol 3-kinase regulatory subunit gamma [K02649]
* Pi3K92E (6553598): phosphatidylinositol 4,5-bisphosphate 3-kinase catalytic subunit delta isoform [K00922; EC 2.7.1.153]
* Pten (6541174): phosphatidylinositol 3,4,5-trisphosphate 3-phosphatase and dual-specificity protein phosphatase PTEN isoform X2 [K01110; EC 3.1.3.16, 3.1.3.48, 3.1.3.67]
* Pdk1 (6544057): 3-phosphoinositide-dependent protein kinase 1 isoform X1 [K06276; EC 2.7.11.1]
* Akt (6553218): RAC serine/threonine-protein kinase [K04456; EC 2.7.11.1]
* Sin1 (6549332): stress-activated map kinase-interacting protein 1 [K20410]
* rictor (6550305): rapamycin-insensitive companion of mTOR [K08267]
* Rho1 (6548768): ras-like GTP-binding protein Rho1 [K04513]
* Pkc53E (6547961): protein kinase C, brain isozyme isoform X1 [K02677; EC 2.7.11.13]

This pathway is mTOR signaling pathway - Drosophila erecta.
KEGG pathway der04150
Class: Environmental Information Processing > Signal transduction
